Organism: Natronospirillum operosum. Proteins placed by automatic annotation (unreviewed entries).

Sub-pathway: N(2)-acetyl-L-ornithine from L-glutamate
Step 1 of 4: amino-acid N-acetyltransferase (EC 2.3.1.1). Genes: argA (E4656_16870, A0A4Z0W302)
  L-glutamate + acetyl-CoA = N-acetyl-L-glutamate + CoA + H(+) [RHEA:24292]
Step 1 of 4: amino-acid N-acetyltransferase (EC 2.3.1.1); glutamate N-acetyltransferase (EC 2.3.1.35). Genes: argJ (E4656_11405, A0A4Z0WCS7)
  L-glutamate + acetyl-CoA = N-acetyl-L-glutamate + CoA + H(+) [RHEA:24292]
  N(2)-acetyl-L-ornithine + L-glutamate = N-acetyl-L-glutamate + L-ornithine [RHEA:15349]
Step 2 of 4: acetylglutamate kinase (EC 2.7.2.8). Genes: argB (E4656_14835, A0A4Z0W6B3)
  N-acetyl-L-glutamate + ATP = N-acetyl-L-glutamyl 5-phosphate + ADP [RHEA:14629]
Step 3 of 4: N-acetyl-gamma-glutamyl-phosphate reductase (EC 1.2.1.38). Genes: argC (E4656_14845, A0A4Z0W521)
  N-acetyl-L-glutamate 5-semialdehyde + phosphate + NADP(+) = N-acetyl-L-glutamyl 5-phosphate + NADPH + H(+) [RHEA:21588]
Step 4 of 4: acetylornithine transaminase (EC 2.6.1.11). Genes: argD (E4656_12660, A0A4Z0WCL7)
  N(2)-acetyl-L-ornithine + 2-oxoglutarate = N-acetyl-L-glutamate 5-semialdehyde + L-glutamate [RHEA:18049]

Sub-pathway: carbamoyl phosphate from bicarbonate
Step 1 of 1: carbamoyl-phosphate synthase (glutamine-hydrolyzing) (EC 6.3.5.5). Genes: carA (E4656_08260, A0A4Z0WC93)
  hydrogencarbonate + L-glutamine + 2 ATP + H2O = carbamoyl phosphate + L-glutamate + 2 ADP + phosphate + 2 H(+) [RHEA:18633]
  L-glutamine + H2O = L-glutamate + NH4(+) [RHEA:15889]
Step 1 of 1: carbamoyl-phosphate synthase (glutamine-hydrolyzing) (EC 6.3.5.5); carbamoyl-phosphate synthase (ammonia) (EC 6.3.4.16). Genes: carB (E4656_08255, A0A4Z0W7W9)
  hydrogencarbonate + L-glutamine + 2 ATP + H2O = carbamoyl phosphate + L-glutamate + 2 ADP + phosphate + 2 H(+) [RHEA:18633]
  hydrogencarbonate + NH4(+) + 2 ATP = carbamoyl phosphate + 2 ADP + phosphate + 2 H(+) [RHEA:18029]

Sub-pathway: L-arginine from L-ornithine and carbamoyl phosphate
Step 2 of 3: argininosuccinate synthase (EC 6.3.4.5). Genes: argG (E4656_17245, A0A4Z0W710)
  L-citrulline + L-aspartate + ATP = 2-(N(omega)-L-arginino)succinate + AMP + diphosphate + H(+) [RHEA:10932]
Step 3 of 3: argininosuccinate lyase (EC 4.3.2.1). Genes: argH (E4656_19665, A0A4Z0W8R3)
  2-(N(omega)-L-arginino)succinate = fumarate + L-arginine [RHEA:24020]

Pathway: L-arginine biosynthesis (amino-acid biosynthesis) in Natronospirillum operosum.
